A KEGG organism pathway
Organism: Macaca mulatta (rhesus monkey) (Eukaryotes > Animals > Mammals > Primates)
Projected from a reference pathway through KEGG orthologs, so not all of it need apply to this organism.

[Interactions and regulation (reference wiring, genes placed by orthology)]
- Key: -> activation, -| inhibition, => induced expression, =| repressed expression, --- binding, -+- dissociation, ..> indirect effect, -/- lost interaction, ... state change.
- NGF -> NTRK1; NGFR (binding/association)
- NTRK1 -> KIDINS220; SH2B2; SH2B1/SH2B3; SHC1 group (SHC1, SHC2, SHC3, SHC4); IRS1 (phosphorylation)
- NTRK1 -> FRS2; PLCG1/PLCG2
- NTRK1 --- GRB2; ABL1; MATK
- FRS2 --- CRKL/CRK
- CRKL/CRK --- RAPGEF1
- RAPGEF1 -> RAP1A/RAP1B/693750 [RAP1B]
- RAP1A/RAP1B/693750 [RAP1B] -> BRAF
- BRAF -> MAP2K1/MAP2K2
- MAP2K1/MAP2K2 -> MAPK1/MAPK3 (phosphorylation)
- MAPK1/MAPK3 -> RPS6KA3 group (RPS6KA3, RPS6KA6, RPS6KA1, RPS6KA2); RPS6KA5 (phosphorylation)
- MAPK1/MAPK3 -| HRAS/KRAS/NRAS (phosphorylation)
- HRAS/KRAS/NRAS -> RAF1/BRAF; PIK3R1 group (PIK3R1, PIK3R3, PIK3R2, PIK3CA, PIK3CD, PIK3CB)
- HRAS/KRAS/NRAS -> MAP3K3 (indirect effect)
- HRAS/KRAS/NRAS -> MAPK12 group (MAPK12, MAPK11, MAPK14, MAPK13) (phosphorylation, indirect effect)
- MAP3K3 -> MAP2K5 (phosphorylation)
- MAP2K5 -> MAPK7 (phosphorylation)
- MAPK7 -> RPS6KA3 group (phosphorylation)
- RPS6KA3 group -> ATF4 (phosphorylation)
- RPS6KA3 group -| HRAS/KRAS/NRAS (phosphorylation)
- ATF4 => BCL2
- RAF1/BRAF -> MAP2K1/MAP2K2 (phosphorylation)
- MAPK12 group -> MAPKAPK2 (phosphorylation)
- MAPKAPK2 -> ATF4
- PIK3R1 group -> AKT1/AKT2/AKT3; PDPK1 via Phosphatidylinositol-3,4,5-trisphosphate
- PDPK1 -> AKT1/AKT2/AKT3
- AKT1/AKT2/AKT3 -> NFKBIB/NFKBIA/NFKBIE (phosphorylation, indirect effect)
- AKT1/AKT2/AKT3 -| FOXO3; BAD; GSK3B (phosphorylation)
- FOXO3 => FASLG
- NFKBIB/NFKBIA/NFKBIE -+- NFKB1/RELA
- RPS6KA5 -> ATF4 (phosphorylation)
- KIDINS220 --- CRKL/CRK
- SH2B1/SH2B3 --- GRB2
- GRB2 --- SOS2/SOS1; PTPN11
- PTPN11 --- PIK3R1 group
- SOS2/SOS1 -> HRAS/KRAS/NRAS
- SH2B2 --- GRB2
- IRS1 -> PIK3R1 group
- SHC1 group --- GAB1; GRB2
- GAB1 --- PIK3R1 group
- PLCG1/PLCG2 -> PRKCD via Diacylglycerol
- PLCG1/PLCG2 -> CALML4 group (CALML4, CALM1, CALML6, CALML5, CALM2, CALM3, CALML3, 706351 [CALM], 717686 [CALM]) via Calcium cation
- CALML4 group -> CAMK2D group (CAMK2D, CAMK2G, CAMK2B, CAMK2A, CAMK4)
- CAMK2D group -> ATF4 (indirect effect)
- PRKCD -> MAP2K1/MAP2K2
- NGFR --- ARHGDIB/ARHGDIA/ARHGDIG; PRDM4; MAGED1; TRAF6; ZNF274; RIPK2; IRAK1 group (IRAK1, IRAK2, IRAK3, IRAK4); SORT1
- NGFR -| RHOA
- NGFR -> CDC42; RAC1/695596 [RAC1]; BEX3
- NGFR -| PIK3R1 group via N-Acylsphingosine
- ARHGDIB/ARHGDIA/ARHGDIG -> RHOA
- TRAF6 ubiquitinates ZNF274
- TRAF6 -> MAPK10/MAPK8/MAPK9
- MAPK10/MAPK8/MAPK9 -> JUN; TP53
- TP53 -> BAX
- BEX3 --- YWHAE
- RAC1/695596 [RAC1] -> MAP3K1; MAP3K5
- MAP3K5 -> MAP2K7
- MAP2K7 -> MAPK10/MAPK8/MAPK9
- MAP3K1 -> MAP2K7
- CDC42 -> MAP3K1; MAP3K5
- BDNF -> NTRK2; NGFR (binding/association)
- NTRK2 -> SH2B2; SH2B1/SH2B3; SHC1 group; IRS1 (phosphorylation)
- NTRK2 --- GRB2; ABL1; MATK
- NTRK2 -> PLCG1/PLCG2
- NTF4 -> NTRK2; NGFR (binding/association)
- NTF3 -> NTRK1; NTRK2; NTRK3; NGFR (binding/association)
- NTRK3 -> SH2B2; SH2B1/SH2B3; SHC1 group; IRS1 (phosphorylation)
- NTRK3 --- GRB2; ABL1; MATK
- NTRK3 -> PLCG1/PLCG2
- TP73 -| TP53
- the complex of IRAK1 group + TRAF6 -> IKBKB (indirect effect)
- IKBKB phosphorylates NFKBIB/NFKBIA/NFKBIE

[Genes]
- PIK3CA (709959): phosphatidylinositol 4,5-bisphosphate 3-kinase catalytic subunit alpha isoform [K00922; EC 2.7.1.153]
- PIK3CD (710552): phosphatidylinositol 4,5-bisphosphate 3-kinase catalytic subunit delta isoform isoform X1 [K00922; EC 2.7.1.153]
- PIK3CB (716098): phosphatidylinositol 4,5-bisphosphate 3-kinase catalytic subunit beta isoform isoform X1 [K00922; EC 2.7.1.153]
- PLCG1 (697069): 1-phosphatidylinositol 4,5-bisphosphate phosphodiesterase gamma-1 isoform X1 [K01116; EC 3.1.4.11]
- BAD (717740): bcl2-associated agonist of cell death [K02158]
- BAX (718948): apoptosis regulator BAX [K02159]
- BCL2 (707407): apoptosis regulator Bcl-2 [K02161]
- CALML4 (693753): LOW QUALITY PROTEIN: calmodulin-like protein 4 [K02183]
- CALM1 (698552): calmodulin-1 isoform X1 [K02183]
- CALML6 (703514): calmodulin-like protein 6 isoform X1 [K02183]
- 706351: calmodulin-like [K02183]
- CALML5 (712159): calmodulin-like protein 5 [K02183]
- CALM2 (715270): calmodulin-2 [K02183]
- CALM3 (716584): calmodulin-3 isoform X1 [K02183]
- 717686: calmodulin [K02183]
- CALML3 (722513): calmodulin-like protein 3 [K02183]
- NFKB1 (710324): nuclear factor NF-kappa-B p105 subunit [K02580]
- NFKBIB (694844): NF-kappa-B inhibitor beta [K02581]
- NGF (711681): beta-nerve growth factor [K02582]
- NGFR (574304): tumor necrosis factor receptor superfamily member 16 [K02583]
- PIK3R1 (698996): phosphatidylinositol 3-kinase regulatory subunit alpha [K02649]
- PIK3R3 (707310): phosphatidylinositol 3-kinase regulatory subunit gamma [K02649]
- PIK3R2 (719367): phosphatidylinositol 3-kinase regulatory subunit beta [K02649]
- HRAS (698830): GTPase HRas [K02833]
- GSK3B (713114): glycogen synthase kinase-3 beta isoform X1 [K03083; EC 2.7.11.26]
- SOS2 (705601): son of sevenless homolog 2 [K03099]
- SOS1 (713777): son of sevenless homolog 1 isoform X1 [K03099]
- TRAF6 (716907): TNF receptor-associated factor 6 [K03175; EC 2.3.2.27]
- NTRK1 (719670): high affinity nerve growth factor receptor isoform X3 [K03176; EC 2.7.10.1]
- RAP1A (704404): ras-related protein Rap-1A [K04353]
- BDNF (701245): brain-derived neurotrophic factor isoform X1 [K04355]
- NTF3 (721988): neurotrophin-3 isoform X1 [K04356]
- NTRK2 (709757): BDNF/NT-3 growth factors receptor precursor [K04360; EC 2.7.10.1]
- GRB2 (702041): growth factor receptor-bound protein 2 [K04364]
- BRAF (693554): serine/threonine-protein kinase B-raf isoform X1 [K04365; EC 2.7.11.1]
- RAF1 (694725): RAF proto-oncogene serine/threonine-protein kinase [K04366; EC 2.7.11.1]
- MAP2K1 (710415): dual specificity mitogen-activated protein kinase kinase 1 [K04368; EC 2.7.12.2]
- MAP2K2 (721821): dual specificity mitogen-activated protein kinase kinase 2 isoform X1 [K04369; EC 2.7.12.2]
- MAPK1 (698569): mitogen-activated protein kinase 1 [K04371; EC 2.7.11.24]
- MAPK3 (708938): mitogen-activated protein kinase 3 isoform X1 [K04371; EC 2.7.11.24]
- RPS6KA3 (696825): ribosomal protein S6 kinase alpha-3 isoform X1 [K04373; EC 2.7.11.1]
- RPS6KA6 (710337): ribosomal protein S6 kinase alpha-6 isoform X1 [K04373; EC 2.7.11.1]
- RPS6KA1 (714794): ribosomal protein S6 kinase alpha-1 isoform X1 [K04373; EC 2.7.11.1]
- RPS6KA2 (716899): ribosomal protein S6 kinase alpha-2 isoform X1 [K04373; EC 2.7.11.1]
- ATF4 (703965): cyclic AMP-dependent transcription factor ATF-4 [K04374]
- FASLG (574159): tumor necrosis factor ligand superfamily member 6 [K04389]
- 695596: ras-related C3 botulinum toxin substrate 1-like; K04392 Ras-related C3 botulinum toxin substrate 1 [K04392]
- RAC1 (717755): ras-related C3 botulinum toxin substrate 1 isoform X1 [K04392]
- CDC42 (707637): cell division control protein 42 homolog [K04393]
- MAP3K1 (710979): mitogen-activated protein kinase kinase kinase 1 [K04416; EC 2.7.11.25]
- MAP3K3 (717866): mitogen-activated protein kinase kinase kinase 3 [K04421; EC 2.7.11.25]
- MAP3K5 (711382): mitogen-activated protein kinase kinase kinase 5 isoform X1 [K04426; EC 2.7.11.25]
- MAP2K7 (710077): dual specificity mitogen-activated protein kinase kinase 7 isoform X1 [K04431; EC 2.7.12.2]
- CRKL (696584): crk-like protein [K04438]
- CRK (701185): adapter molecule crk isoform X1 [K04438]
- MAPK10 (699736): mitogen-activated protein kinase 10 isoform 1 [K04440; EC 2.7.11.24]
- MAPK8 (711115): mitogen-activated protein kinase 8 isoform X1 [K04440; EC 2.7.11.24]
- MAPK9 (715782): mitogen-activated protein kinase 9 isoform X2 [K04440; EC 2.7.11.24]
- MAPK12 (715745): mitogen-activated protein kinase 12 isoform X1 [K04441; EC 2.7.11.24]
- MAPK11 (715794): mitogen-activated protein kinase 11 [K04441; EC 2.7.11.24]
- MAPK14 (718976): mitogen-activated protein kinase 14 isoform X1 [K04441; EC 2.7.11.24]
- MAPK13 (719085): mitogen-activated protein kinase 13 isoform X1 [K04441; EC 2.7.11.24]
- MAPKAPK2 (695044): MAP kinase-activated protein kinase 2 isoform X2 [K04443; EC 2.7.11.1]
- RPS6KA5 (699798): ribosomal protein S6 kinase alpha-5 isoform X1 [K04445; EC 2.7.11.1]
- JUN (716452): transcription factor AP-1 [K04448]
- TP53 (716170): cellular tumor antigen p53 [K04451]
- AKT1 (697747): RAC-alpha serine/threonine-protein kinase [K04456; EC 2.7.11.1]
- AKT2 (700591): RAC-beta serine/threonine-protein kinase [K04456; EC 2.7.11.1]
- AKT3 (714717): RAC-gamma serine/threonine-protein kinase [K04456; EC 2.7.11.1]
- MAP2K5 (711672): dual specificity mitogen-activated protein kinase kinase 5 isoform X4 [K04463; EC 2.7.12.2]
- MAPK7 (702837): mitogen-activated protein kinase 7 isoform X4 [K04464; EC 2.7.11.24]
- PSEN1 (696274): presenilin-1 [K04505; EC 3.4.23.-]
- RHOA (706455): transforming protein RhoA [K04513]
- CAMK2D (702504): calcium/calmodulin-dependent protein kinase type II subunit delta isoform X2 [K04515; EC 2.7.11.17]
- CAMK2G (705980): calcium/calmodulin-dependent protein kinase type II subunit gamma [K04515; EC 2.7.11.17]
- CAMK2B (706977): calcium/calmodulin-dependent protein kinase type II subunit beta isoform X11 [K04515; EC 2.7.11.17]
- CAMK2A (710540): calcium/calmodulin-dependent protein kinase type II subunit alpha isoform X1 [K04515; EC 2.7.11.17]
- PSEN2 (698770): presenilin-2 [K04522; EC 3.4.23.-]
- IRAK1 (699919): interleukin-1 receptor-associated kinase 1 [K04730; EC 2.7.11.1]
- IRAK2 (698091): interleukin-1 receptor-associated kinase-like 2 isoform X1 [K04731; EC 2.7.11.1]
- IRAK3 (717845): interleukin-1 receptor-associated kinase 3 isoform X1 [K04732; EC 2.7.11.1]
- IRAK4 (700568): interleukin-1 receptor-associated kinase 4 [K04733; EC 2.7.11.1]
- NFKBIA (695335): NF-kappa-B inhibitor alpha [K04734]
- RELA (715919): transcription factor p65 isoform X1 [K04735]
- NTRK3 (697615): NT-3 growth factor receptor precursor [K05101; EC 2.7.10.1]
- PLCG2 (714173): 1-phosphatidylinositol 4,5-bisphosphate phosphodiesterase gamma-2 isoform X1 [K05859; EC 3.1.4.11]
- CAMK4 (712322): calcium/calmodulin-dependent protein kinase type IV isoform X1 [K05869; EC 2.7.11.17]
- NFKBIE (702498): LOW QUALITY PROTEIN: NF-kappa-B inhibitor epsilon [K05872]
- PRKCD (694656): protein kinase C delta type [K06068; EC 2.7.11.13]
- PDPK1 (697523): 3-phosphoinositide-dependent protein kinase 1 isoform X2 [K06276; EC 2.7.11.1]
- RAPGEF1 (715272): rap guanine nucleotide exchange factor 1 isoform X1 [K06277]
- SHC1 (718982): SHC-transforming protein 1 [K06279]
- ABL1 (722449): tyrosine-protein kinase ABL1 isoform X1 [K06619; EC 2.7.10.2]
- YWHAE (720156): 14-3-3 protein epsilon isoform X1 [K06630]
- SH2B2 (714861): SH2B adapter protein 2 isoform X3 [K07193]
- IKBKB (704683): inhibitor of nuclear factor kappa-B kinase subunit beta [K07209; EC 2.7.11.10]
- PTPN11 (712044): tyrosine-protein phosphatase non-receptor type 11 [K07293; EC 3.1.3.48]
- KRAS (707977): GTPase KRas [K07827]
- NRAS (709089): GTPase NRas [K07828]
- 693750: LOW QUALITY PROTEIN: ras-related protein Rap-1b [K07836]
- RAP1B (718171): ras-related protein Rap-1b [K07836]
- RIPK2 (695567): receptor-interacting serine/threonine-protein kinase 2 isoform X1 [K08846; EC 2.7.11.1]
- MATK (100430078): megakaryocyte-associated tyrosine-protein kinase isoform X1 [K08888; EC 2.7.10.2]
- FOXO3 (700731): forkhead box protein O3 [K09408]
- GAB1 (700367): GRB2-associated-binding protein 1 [K09593]
- TP73 (695164): tumor protein p73 isoform X1 [K10148]
- SORT1 (698310): sortilin isoform X1 [K12388]
- NTF4 (718534): neurotrophin-4 precursor [K12457]
- ZNF274 (712237): neurotrophin receptor-interacting factor homolog isoform X3 [K12458]
- SH2B1 (708160): SH2B adaptor protein 1/3 [K12459]
- SH2B3 (710839): SH2B adaptor protein 1/3 [K12459]
- KIDINS220 (693522): ankyrin repeat-rich membrane spanning protein [K12460]
- FRS2 (717117): fibroblast growth factor receptor substrate 2 [K12461]
- ARHGDIB (702320): rho GDP-dissociation inhibitor 2 [K12462]
- ARHGDIA (714752): rho GDP-dissociation inhibitor 1 [K12462]
- ARHGDIG (722292): rho GDP-dissociation inhibitor 3 [K12462]
- PRDM4 (704529): PR domain zinc finger protein 4 [K12463; EC 2.1.1.-]
- MAGED1 (696658): melanoma-associated antigen D1 [K12464]
- BEX3 (100428980): protein BEX3 [K12465]
- IRS1 (707870): insulin receptor substrate 1 [K16172]
- SHC2 (721021): SHC-transforming protein 2 [K17447]
- SHC3 (574275): SHC-transforming protein 3 [K17448]
- SHC4 (714611): SHC-transforming protein 4 [K17449]

Name of this pathway: Neurotrophin signaling pathway - Macaca mulatta (rhesus monkey)
KEGG pathway mcc04722
Class: Organismal Systems > Nervous system

Neurotrophins are a family of trophic factors involved in differentiation and survival of neural cells. The neurotrophin family consists of nerve growth factor (NGF), brain derived neurotrophic factor (BDNF), neurotrophin 3 (NT-3), and neurotrophin 4 (NT-4). Neurotrophins exert their functions through engagement of Trk tyrosine kinase receptors or p75 neurotrophin receptor (p75NTR). Neurotrophin/Trk signaling is regulated by connecting a variety of intracellular signaling cascades, which include MAPK pathway, PI-3 kinase pathway, and PLC pathway, transmitting positive signals like enhanced survival and growth. On the other hand, p75NTR transmits both positive and nagative signals. These signals play an important role for neural development and additional higher-order activities such as learning and memory.
